Organism: Xanthomonas cerealis pv. cerealis. Proteins placed by automatic annotation (unreviewed entries).

Sub-pathway: sulfite from sulfate
Step 1 of 3: sulfate adenylyltransferase (EC 2.7.7.4). Genes: cysD (E4A48_01130, A0A514E906)
  sulfate + ATP + H(+) = adenosine 5'-phosphosulfate + diphosphate [RHEA:18133]
Step 1 of 3: sulfate adenylyltransferase (EC 2.7.7.4); adenylyl-sulfate kinase (EC 2.7.1.25). Genes: cysN (E4A48_01135, A0A514E911)
  sulfate + ATP + H(+) = adenosine 5'-phosphosulfate + diphosphate [RHEA:18133]
  adenosine 5'-phosphosulfate + ATP = 3'-phosphoadenylyl sulfate + ADP + H(+) [RHEA:24152]
Step 3 of 3: phosphoadenylyl-sulfate reductase (thioredoxin) (EC 1.8.4.8). Genes: cysH (E4A48_01115, A0A514E8X8)
  [thioredoxin]-disulfide + sulfite + adenosine 3',5'-bisphosphate + 2 H(+) = [thioredoxin]-dithiol + 3'-phosphoadenylyl sulfate [RHEA:11724]

Sub-pathway: hydrogen sulfide from sulfite (NADPH route)
Step 1 of 1: assimilatory sulfite reductase (NADPH) (EC 1.8.1.2). Genes: cysI (E4A48_01120, A0A514E8Z0), E4A48_01125 (A0A514E905)
  hydrogen sulfide + 3 NADP(+) + 3 H2O = sulfite + 3 NADPH + 4 H(+) [RHEA:13801]

Pathway: hydrogen sulfide biosynthesis (sulfur metabolism) in Xanthomonas cerealis pv. cerealis.
